A KEGG organism pathway
Organism: Phyllopteryx taeniolatus (common seadragon) (Eukaryotes > Animals > Fishes > other Teleostei)
Derived from the reference map by orthology, which does not show that the pathway is active here.

## Interactions and regulation (reference wiring, genes placed by orthology)
  tgfbr1b/tgfbr2b/133486353 [TGFBR2] phosphorylates smad3b/133474713 [SMAD2]/133470963 [SMAD3].
  The complex of sh3kbp1 + sh3gl2a group (sh3gl2a, sh3gl1b, sh3glb1a, sh3glb2b, 133488943 [SH3GL], 133472735 [SH3GL], 133488043 [SH3GLB1], 133475453 [SH3GLB2]) + cbl/cblc/133467753 [CBL] binds egfra group (egfra, pdgfra, fgfr2, fgfr3, fgfr4, igf1ra, igf1rb, 133470267 [EGFR]).
  The complex of epn2 group (epn2, epn3a, epn1a, epn3b, 133470670 [EPN]) + eps15 group (eps15, eps15l1a, 133488675 [EPS15], 133488873 [EPS15]) binds egfra group.
  The complex of clta group (clta, cltb, cltca, cltcl1, 133481797 [CLTC]) + ap2a1 group (ap2a1, ap2b1, ap2s1, 133473332 [AP2A], 133488548 [AP2M1]) binds ehd2b/133482085 [EHD2].
  cbl group (cbl, cblc, nedd4a, nedd4l, mdm2, traf6, rnf41, itcha, itchb, smurf1, smurf2, 133467753 [CBL], 133477524 [SMURF], 133470565 [WWP1]) ubiquitinates egfra group.
  The complex of ldlrap1a/ldlrap1b/si:dkey-19b23.8 + dab2 binds ldlrb/ldlra.
  The complex of grk7a group (grk7a, grk1b, grk1a, grk7b, grk3, grk5, grk6, grk5l, grk4, 133486723 [GRK1_7]) + 133467093 [ARRB]/133482157 [ARRB] phosphorylates 133479242 [CCR5] group (133479242 [CCR5], 133469731 [CXCR2], 133486943 [CXCR2], 133489284 [CXCR4], 133487079 [CXCR4]).
  rhoab group (rhoab, 133483373 [RHOA], 133484190 [RHOA], 133486779 [RHOA]) binds il2rb/133476680 [IL2RB]/133467109 [IL2RG].
  src/133483627 [SRC] phosphorylates cav1 group (cav1, cav4a, cav2, cav3).
  ehd3 binds 133476381 [RBSN].
  133476381 [RBSN] binds rab4a and ehd1a.
  rab4a binds rufy1/rufy2.
  ehd1a binds rab11fip5b group (rab11fip5b, rab11fip5a, rab11fip1a, 133485763 [RAB11FIP1_2_5]).
  rab11fip5b group binds rab11al group (rab11al, rab11a, 133488895 [RAB11B], 133480581 [RAB11B], 133480582 [RAB11B]).
  vps45 binds 133476381 [RBSN].
  chmp5a/chmp5b binds vps4a/vps4b/133480923 [VPS4].
  vps4a/vps4b/133480923 [VPS4] binds vta1.
  chmp7 binds chmp4c/133483935 [CHMP4A_B]/133474621 [CHMP4A_B].
  chmp4c/133483935 [CHMP4A_B]/133474621 [CHMP4A_B] binds pdcd6ip.
  chmp1a/chmp1b binds the complex of vps4a/vps4b/133480923 [VPS4] + vta1 and chmp2a/chmp2ba.
  hgs binds stam2.
  mvb12ba/mvb12a/133475618 [FAM125] binds pdcd6ip.

## Genes
  arf6a (133467983): ADP-ribosylation factor 6a [K07941]
  133487395: ADP-ribosylation factor 6-like [K07941]
  133489275: phosphatidylinositol 4-phosphate 5-kinase type-1 gamma-like isoform X1 [K00889; EC 2.7.1.68]
  pip5k1ba (133465313): phosphatidylinositol-4-phosphate 5-kinase, type I, beta a isoform X1 [K00889; EC 2.7.1.68]
  133471262: phosphatidylinositol 4-phosphate 5-kinase type-1 alpha-like [K00889; EC 2.7.1.68]
  133479402: phosphatidylinositol 4-phosphate 5-kinase type-1 alpha-like isoform X1 [K00889; EC 2.7.1.68]
  pip5k1ca (133480982): phosphatidylinositol 4-phosphate 5-kinase type-1 gamma isoform X1 [K00889; EC 2.7.1.68]
  pip5k1bb (133475343): phosphatidylinositol 4-phosphate 5-kinase type-1 beta [K00889; EC 2.7.1.68]
  pip5kl1 (133490378): phosphatidylinositol 4-phosphate 5-kinase-like protein 1 isoform X1 [K13712; EC 2.7.1.68]
  133470472: phospholipase D1-like isoform X1 [K01115; EC 3.1.4.4]
  pld2 (133467443): phospholipase D2 isoform X1 [K01115; EC 3.1.4.4]
  pld1a (133487840): phospholipase D1a isoform X1 [K01115; EC 3.1.4.4]
  133489403: dynamin-3-like isoform X1 [K01528; EC 3.6.5.5]
  dnm1a (133490177): dynamin-1a isoform X1 [K01528; EC 3.6.5.5]
  133475717: dynamin-1-like isoform X1 [K01528; EC 3.6.5.5]
  dnm2a (133466522): dynamin-3 isoform X1 [K23484; EC 3.6.5.5]
  133476303: dynamin-2-like isoform X1 [K23484; EC 3.6.5.5]
  clta (133476243): clathrin light chain A isoform X1 [K04644]
  cltb (133484509): clathrin light chain B isoform X1 [K04645]
  cltca (133466748): clathrin, heavy chain a (Hc) [K04646]
  cltcl1 (133475132): clathrin heavy chain 1 isoform X1 [K04646]
  133481797: clathrin heavy chain 1-like isoform X1 [K04646]
  ap2a1 (133465536): AP-2 complex subunit alpha-2 isoform X1 [K11824]
  133473332: AP-2 complex subunit alpha-2-like isoform X1 [K11824]
  ap2b1 (133467116): AP-2 complex subunit beta isoform X1 [K11825]
  133488548: AP-2 complex subunit mu-A-like [K11826]
  ap2s1 (133481986): AP-2 complex subunit sigma [K11827]
  ehd2b (133481769): EH domain-containing protein 2b [K12469]
  133482085: EH domain-containing protein 2-like [K12469]
  tgfbr1b (133470130): TGF-beta receptor type-1b [K04674; EC 2.7.11.30]
  tgfbr2b (133470860): TGF-beta receptor type-2 [K04388; EC 2.7.11.30]
  133486353: TGF-beta receptor type-2-like isoform X1 [K04388; EC 2.7.11.30]
  zfyve9a (133488724): zinc finger FYVE domain-containing protein 9 isoform X1 [K04679]
  zfyve16 (133464954): zinc finger FYVE domain-containing protein 16 isoform X1 [K04679]
  zfyve9b (133480799): zinc finger FYVE domain-containing protein 9 [K04679]
  133474713: mothers against decapentaplegic homolog 2 [K04500]
  133470963: mothers against decapentaplegic homolog 3 [K23605]
  smad3b (133478470): mothers against decapentaplegic homolog 3b isoform X1 [K23605]
  tfr1b (133470115): transferrin receptor 1b [K06503]
  tfr1a (133489535): transferrin receptor 1a isoform X1 [K06503]
  egfra (133488957): epidermal growth factor receptor isoform X1 [K04361; EC 2.7.10.1]
  133470267: melanoma receptor tyrosine-protein kinase-like isoform X1 [K04361; EC 2.7.10.1]
  pdgfra (133480405): platelet-derived growth factor receptor alpha isoform X1 [K04363; EC 2.7.10.1]
  fgfr2 (133485443): fibroblast growth factor receptor 2 isoform X1 [K05093; EC 2.7.10.1]
  fgfr3 (133488274): fibroblast growth factor receptor 3 isoform X1 [K05094; EC 2.7.10.1]
  fgfr4 (133466939): fibroblast growth factor receptor 4 [K05095; EC 2.7.10.1]
  igf1ra (133478285): insulin-like growth factor 1a receptor [K05087; EC 2.7.10.1]
  igf1rb (133474106): insulin-like growth factor 1b receptor isoform X1 [K05087; EC 2.7.10.1]
  133467753: E3 ubiquitin-protein ligase CBL-like isoform X1 [K04707; EC 2.3.2.27]
  cbl (133481864): E3 ubiquitin-protein ligase CBL isoform X1 [K04707; EC 2.3.2.27]
  cblc (133479118): E3 ubiquitin-protein ligase CBL-C isoform X1 [K22518; EC 2.3.2.27]
  sh3kbp1 (133470063): SH3 domain-containing kinase-binding protein 1 isoform X1 [K12470]
  sh3gl2a (133476873): SH3 domain containing GRB2 like 2a, endophilin A1 isoform X1 [K11247]
  133488943: endophilin-A2-like isoform X1 [K11247]
  133472735: endophilin-A1-like isoform X1 [K11247]
  sh3gl1b (133480499): SH3-domain GRB2-like 1b [K11247]
  sh3glb1a (133470023): endophilin-B1a [K11248]
  133488043: endophilin-B1-like isoform X1 [K11248]
  sh3glb2b (133490379): endophilin-B2b isoform X1 [K21269]
  133475453: endophilin-B2-like [K21269]
  amph (133488814): amphiphysin isoform X1 [K12562]
  bin1a (133486421): myc box-dependent-interacting protein 1 isoform X1 [K12562]
  bin1b (133480793): myc box-dependent-interacting protein 1b isoform X1 [K12562]
  133470670: epsin-1-like [K12471]
  epn2 (133465496): epsin-2 isoform X1 [K12471]
  epn3a (133466133): epsin-3 isoform X1 [K12471]
  epn1a (133479229): epsin-1 isoform X1 [K12471]
  epn3b (133476322): epsin-3 isoform X1 [K12471]
  133488675: epidermal growth factor receptor substrate 15-like isoform X1 [K12472]
  133488873: epidermal growth factor receptor substrate 15-like 1 isoform X1 [K12472]
  eps15 (133480606): epidermal growth factor receptor substrate 15 isoform X1 [K12472]
  eps15l1a (133480998): epidermal growth factor receptor substrate 15-like 1 isoform X1 [K12472]
  sparta (133467008): spartin a isoform X1 [K19366]
  spartb (133482552): spartin b isoform X1 [K19366]
  nedd4a (133469461): E3 ubiquitin-protein ligase NEDD4-like isoform X1 [K10591; EC 2.3.2.26]
  nedd4l (133465259): E3 ubiquitin-protein ligase NEDD4-like isoform X1 [K13305; EC 2.3.2.26]
  mdm2 (133471632): E3 ubiquitin-protein ligase Mdm2 [K06643; EC 2.3.2.27]
  traf6 (133471939): TNF receptor-associated factor 6 [K03175; EC 2.3.2.27]
  rnf41 (133485858): E3 ubiquitin-protein ligase NRDP1 [K11981; EC 2.3.2.27]
  itcha (133484212): itchy E3 ubiquitin protein ligase a isoform X1 [K05632; EC 2.3.2.26]
  itchb (133475366): itchy E3 ubiquitin protein ligase b [K05632; EC 2.3.2.26]
  133477524: E3 ubiquitin-protein ligase SMURF2-like isoform X1 [K04678; EC 2.3.2.26]
  smurf1 (133465777): E3 ubiquitin-protein ligase SMURF1 isoform X1 [K04678; EC 2.3.2.26]
  smurf2 (133465816): E3 ubiquitin-protein ligase SMURF2 [K04678; EC 2.3.2.26]
  133470565: NEDD4-like E3 ubiquitin-protein ligase WWP1 isoform X1 [K05633; EC 2.3.2.26]
  ldlrb (133477114): low-density lipoprotein receptor isoform X1 [K12473]
  ldlra (133465659): low density lipoprotein receptor a [K12473]
  ldlrap1a (133470909): low density lipoprotein receptor adapter protein 1a [K12474]
  si:dkey-19b23.8 (133472366): uncharacterized protein si:dkey-19b23.8 [K12474]
  ldlrap1b (133487682): low density lipoprotein receptor adapter protein 1b isoform X1 [K12474]
  dab2 (133490223): disabled homolog 2 isoform X1 [K12475]
  133479242: C-C chemokine receptor type 1 [K04180]
  133469731: C-X-C chemokine receptor type 2-like [K05050]
  133486943: C-X-C chemokine receptor type 2-like [K05050]
  133489284: C-X-C chemokine receptor type 4-like isoform X1 [K04189]
  133487079: C-X-C chemokine receptor type 4-like [K04189]
  grk7a (133488644): rhodopsin kinase grk7a isoform X1 [K00909; EC 2.7.11.14]
  grk1b (133466888): LOW QUALITY PROTEIN: rhodopsin kinase GRK1b [K00909; EC 2.7.11.14]
  133486723: rhodopsin kinase GRK1-like [K00909; EC 2.7.11.14]
  grk1a (133474504): LOW QUALITY PROTEIN: rhodopsin kinase GRK1 [K00909; EC 2.7.11.14]
  grk7b (133482429): rhodopsin kinase grk7-b [K00909; EC 2.7.11.14]
  grk3 (133490320): beta-adrenergic receptor kinase 2 isoform X1 [K00910; EC 2.7.11.15]
  grk5 (133465201): G protein-coupled receptor kinase 5 isoform X1 [K08291; EC 2.7.11.16]
  grk6 (133467725): G protein-coupled receptor kinase 6 isoform X1 [K08291; EC 2.7.11.16]
  grk5l (133475580): G protein-coupled receptor kinase 5 isoform X1 [K08291; EC 2.7.11.16]
  grk4 (133476362): G protein-coupled receptor kinase 4 isoform X1 [K08291; EC 2.7.11.16]
  133467093: arrestin red cell [K04439]
  133482157: beta-arrestin-1-like [K04439]
  133477689: LOW QUALITY PROTEIN: actin nucleation-promoting factor WASL-like [K23612]
  133472253: actin nucleation-promoting factor WASL-like isoform X1 [K23612]
  133472256: actin nucleation-promoting factor WASL-like isoform X1 [K23612]
  zgc:101810 (133472579): actin-related protein 2 isoform X1 [K17260]
  133486256: actin-related protein 2-A [K17260]
  133479725: actin-related protein 3-like [K18584]
  133487209: actin-related protein 3 [K18584]
  133476671: actin-related protein 2/3 complex subunit 1B-B-like [K05757]
  133476672: actin-related protein 2/3 complex subunit 1A isoform X1 [K05757]
  zgc:86896 (133465405): actin-related protein 2/3 complex subunit 1A-A isoform X1 [K05757]
  arpc2 (133478696): actin-related protein 2/3 complex subunit 2 [K05758]
  arpc3 (133465229): actin-related protein 2/3 complex subunit 3 [K05756]
  arpc4l (133483256): actin related protein 2/3 complex, subunit 4, like [K05755]
  arpc4 (133484021): actin-related protein 2/3 complex subunit 4 [K05755]
  arpc5b (133481046): actin-related protein 2/3 complex subunit 5b [K05754]
  wipf2a (133476624): WAS/WASL-interacting protein family member 2 [K19475]
  wipf3 (133470869): WAS/WASL-interacting protein family member 3 isoform X1 [K19475]
  133485827: WAS/WASL-interacting protein family member 1-like [K19475]
  133484862: heat shock 70 kDa protein 1-like [K03283]
  hsc70 (133479267): heat shock cognate 71 kDa protein isoform X1 [K03283]
  hspa8 (133466732): heat shock cognate 71 kDa protein [K03283]
  hspa8b (133481947): heat shock protein family A (Hsp70) member 8b [K03283]
  133468728: heat shock 70 kDa protein 1 [K03283]
  dnajc6 (133481412): putative tyrosine-protein phosphatase auxilin isoform X1 [K09526]
  washc4 (133477580): WASH complex subunit 4 isoform X1 [K18465]
  washc5 (133479675): WASH complex subunit 5 isoform X1 [K18464]
  washc2c (133485869): WASH complex subunit 2 isoform X1 [K18462]
  wash1 (133478310): WASH complex subunit 1 [K18461]
  washc3 (133471770): WASH complex subunit 3 isoform X1 [K18463]
  capza1b (133489905): F-actin-capping protein subunit alpha-1b isoform X1 [K10364]
  133478153: F-actin-capping protein subunit alpha-2 [K10364]
  capzb (133483382): F-actin-capping protein subunit beta isoform X1 [K10365]
  vps29 (133487564): vacuolar protein sorting-associated protein 29 isoform X1 [K18467]
  vps26bl (133466989): vacuolar protein sorting-associated protein 26B-like [K18466]
  vps26a (133474331): vacuolar protein sorting-associated protein 26A isoform X1 [K18466]
  133481891: vacuolar protein sorting-associated protein 26B-like isoform X1 [K18466]
  vps35 (133468744): vacuolar protein sorting-associated protein 35 [K18468]
  snx12 (133467110): sorting nexin-12 [K17918]
  snx3 (133468182): sorting nexin-3 isoform X1 [K17918]
  usp8 (133467292): ubiquitin carboxyl-terminal hydrolase 8 isoform X1 [K11839; EC 3.4.19.12]
  133474854: STAM-binding protein-like A [K11866; EC 3.4.19.12]
  rab7a (133483434): ras-related protein Rab-7a [K07897; EC 3.6.5.2]
  133483854: ras-related protein rab7-like [K07897; EC 3.6.5.2]
  hgs (133466131): hepatocyte growth factor-regulated tyrosine kinase substrate isoform X1 [K12182]
  stam2 (133486852): signal transducing adapter molecule 2 isoform X1 [K04705]
  tsg101a (133477788): tumor susceptibility 101a [K12183]
  mvb12ba (133465094): multivesicular body subunit 12Ba isoform X1 [K12186]
  133475618: multivesicular body subunit 12B-like isoform X1 [K12186]
  mvb12a (133476293): multivesicular body subunit 12A [K12186]
  vps28 (133471150): vacuolar protein sorting-associated protein 28 homolog [K12184]
  vps37c (133477296): vacuolar protein sorting-associated protein 37C isoform X1 [K12185]
  vps37d (133466999): vacuolar protein sorting-associated protein 37B isoform X1 [K12185]
  vps37ba (133474745): VPS37B subunit of ESCRT-I a [K12185]
  vps37a (133476251): vacuolar protein sorting-associated protein 37A isoform X1 [K12185]
  snf8 (133469552): vacuolar-sorting protein SNF8 [K12188]
  vps36 (133467492): vacuolar protein-sorting-associated protein 36 [K12190]
  vps25 (133469033): vacuolar protein-sorting-associated protein 25 [K12189]
  133466627: charged multivesicular body protein 6-like [K12195]
  chmp6b (133468954): charged multivesicular body protein 6 isoform X1 [K12195]
  133483935: charged multivesicular body protein 4b-like isoform X1 [K12194]
  133474621: charged multivesicular body protein 4b-like isoform X1 [K12194]
  chmp4c (133470153): charged multivesicular body protein 4c [K24782]
  chmp3 (133487534): charged multivesicular body protein 3 isoform X1 [K12193]
  chmp2a (133469553): charged multivesicular body protein 2a [K12191]
  chmp2ba (133486764): charged multivesicular body protein 2Ba isoform X1 [K12192]
  chmp7 (133475674): charged multivesicular body protein 7 [K15053]
  vps4a (133477810): vacuolar protein sorting-associated protein 4A isoform X1 [K12196]
  133480923: vacuolar protein sorting-associated protein 4B-like [K12196]
  vps4b (133488466): vacuolar protein sorting-associated protein 4B isoform X1 [K12196]
  vta1 (133468714): vacuolar protein sorting-associated protein VTA1 homolog isoform X1 [K12199]
  chmp1a (133478041): charged multivesicular body protein 1a [K12197]
  chmp1b (133467668): charged multivesicular body protein 1b [K12197]
  chmp5a (133488797): charged multivesicular body protein 5 [K12198]
  chmp5b (133470004): charged multivesicular body protein 5 [K12198]
  ist1 (133470377): IST1 homolog isoform X1 [K19476]
  pdcd6ip (133471104): programmed cell death 6-interacting protein isoform X1 [K12200]
  spg21 (133470027): maspardin isoform X1 [K19367]
  igf2r (133468199): cation-independent mannose-6-phosphate receptor [K06564]
  snx1a (133477965): sorting nexin-1a [K17917]
  133471581: sorting nexin-1-like isoform X1 [K17917]
  snx2 (133475762): sorting nexin-2 [K17917]
  si:dkey-28n18.9 (133483609): sorting nexin-6 [K17920]
  snx5 (133485846): sorting nexin-5 [K17920]
  snx6 (133488313): sorting nexin-6 isoform X1 [K17920]
  133483627: proto-oncogene tyrosine-protein kinase Src-like isoform X1 [K05704; EC 2.7.10.2]
  src (133485868): proto-oncogene tyrosine-protein kinase Src isoform X1 [K05704; EC 2.7.10.2]
  133477792: GTPase HRas [K02833]
  133476680: uncharacterized protein LOC133476680 isoform X1 [K05069]
  il2rb (133466366): interleukin-2 receptor subunit beta isoform X1 [K05069]
  133467109: LOW QUALITY PROTEIN: cytokine receptor common subunit gamma-like [K05070]
  133483373: rho-related GTP-binding protein RhoA-B [K04513]
  133484190: rho-related GTP-binding protein RhoA-D [K04513]
  133486779: rho-related GTP-binding protein RhoA-C-like [K04513]
  rhoab (133481178): rho-related GTP-binding protein RhoA-B [K04513]
  133470706: major histocompatibility complex class I-related gene protein-like isoform X1 [K06751]
  133470775: major histocompatibility complex class I-related gene protein-like [K06751]
  133470777: major histocompatibility complex class I-related gene protein-like isoform X1 [K06751]
  133470781: major histocompatibility complex class I-related gene protein-like isoform X1 [K06751]
  133470924: class I histocompatibility antigen, F10 alpha chain-like [K06751]
  133470925: class I histocompatibility antigen, F10 alpha chain-like isoform X1 [K06751]
  133470967: major histocompatibility complex class I-related gene protein-like [K06751]
  133470982: uncharacterized protein LOC133470982 [K06751]
  133471079: major histocompatibility complex class I-related gene protein-like isoform X1 [K06751]
  133471272: major histocompatibility complex class I-related gene protein-like isoform X1 [K06751]
  133471280: major histocompatibility complex class I-related gene protein-like isoform X1 [K06751]
  133471481: major histocompatibility complex class I-related gene protein-like [K06751]
  133471498: H-2 class I histocompatibility antigen, D-D alpha chain-like isoform X1 [K06751]
  133471500: class I histocompatibility antigen, F10 alpha chain-like isoform X1 [K06751]
  133471501: H-2 class I histocompatibility antigen, K-Q alpha chain-like isoform X1 [K06751]
  133471502: major histocompatibility complex class I-related gene protein-like isoform X1 [K06751]
  133471503: H-2 class I histocompatibility antigen, Q9 alpha chain-like isoform X1 [K06751]
  133471504: major histocompatibility complex class I-related gene protein-like isoform X1 [K06751]
  133471505: major histocompatibility complex class I-related gene protein-like isoform X1 [K06751]
  133471507: major histocompatibility complex class I-related gene protein-like [K06751]
  133471508: major histocompatibility complex class I-related gene protein-like [K06751]
  133473269: H-2 class I histocompatibility antigen, Q9 alpha chain-like isoform X1 [K06751]
  133473505: major histocompatibility complex class I-related gene protein-like [K06751]
  133473752: major histocompatibility complex class I-related gene protein-like [K06751]
  133473933: major histocompatibility complex class I-related gene protein-like isoform X1 [K06751]
  rtbdn (133466376): retbindin [K13649]
  folr (133482581): folate receptor [K13649]
  cav1 (133478155): caveolin-1 [K06278]
  cav4a (133483921): caveolin-2 [K12958]
  cav2 (133478156): caveolin-2 [K12958]
  cav3 (133483942): caveolin-3 [K12959]
  ehd3 (133468399): EH domain-containing protein 3 [K12476]
  ehd4 (133478988): EH domain-containing protein 4 [K12477]
  eea1 (133477703): early endosome antigen 1 isoform X1 [K12478]
  133471060: ras-related protein Rab-5C-like isoform X1 [K07887]
  133479251: ras-related protein Rab-5A [K07887]
  rab5b (133486978): ras-related protein Rab-5B [K07888]
  133469458: ras-related protein Rab-5C-like [K07889]
  rab5c (133465545): ras-related protein Rab-5C isoform X1 [K07889]
  rabep1 (133467287): rab GTPase-binding effector protein 1 isoform X1 [K12480]
  133476381: rabenosyn-5 isoform X1 [K12481]
  rab4a (133474326): ras-related protein Rab-4A [K07879]
  rufy1 (133484538): RUN and FYVE domain-containing protein 1 isoform X1 [K12482]
  rufy2 (133474342): RUN and FYVE domain-containing protein 2 isoform X1 [K12482]
  ehd1a (133484954): EH domain-containing protein 1a [K12483]
  vps45 (133471100): vacuolar protein sorting-associated protein 45 [K12479]
  snx4 (133486929): sorting nexin-4 [K17919]
  rab22a (133484225): ras-related protein Rab-22A isoform X1 [K07891]
  rab31 (133488460): ras-related protein Rab-31 [K07891]
  rab10 (133468730): ras-related protein Rab-10 [K07903]
  133488650: ras-related protein Rab-8A-like [K07901]
  133480438: ras-related protein Rab-8A [K07901]
  si:dkey-16l2.16 (133466401): ras-related protein Rab-35 [K07876]
  rab35b (133474741): ras-related protein Rab-35b isoform X1 [K07876]
  rab11al (133479000): RAB11a, member RAS oncogene family, like [K07904]
  rab11a (133474473): ras-related protein Rab-11A [K07904]
  133488895: ras-related protein Rab-11B [K07905]
  133480581: ras-related protein Rab-11B-like isoform X1 [K07905]
  133480582: ras-related protein Rab-11B-like isoform X1 [K07905]
  rab11fip5b (133485097): uncharacterized protein rab11fip5b isoform X1 [K12484]
  133485763: rab11 family-interacting protein 2 isoform X1 [K12484]
  rab11fip5a (133487327): uncharacterized protein rab11fip5a isoform X1 [K12484]
  rab11fip1a (133475527): rab11 family-interacting protein 1 isoform X1 [K12484]
  zfyve27 (133476331): protrudin isoform X1 [K19368]
  133488866: kinesin-1 heavy chain isoform X1 [K10396; EC 5.6.1.3]
  133470166: kinesin-1 heavy chain-like isoform X1 [K10396; EC 5.6.1.3]
  kif5ab (133483873): kinesin heavy chain [K10396; EC 5.6.1.3]
  kif5aa (133474831): kinesin family member 5Aa isoform X1 [K10396; EC 5.6.1.3]
  rab11fip4b (133477144): rab11 family-interacting protein 4B isoform X1 [K12485]
  rab11fip4a (133465775): rab11 family-interacting protein 4A isoform X1 [K12485]
  rab11fip3 (133468868): rab11 family-interacting protein 3 isoform X1 [K12485]
  133489491: partitioning defective 3 homolog isoform X1 [K04237]
  133470529: partitioning defective 3 homolog isoform X1 [K04237]
  pard6gb (133470872): par-6 family cell polarity regulator gamma b isoform X1 [K06093]
  pard6a (133477866): partitioning defective 6 homolog alpha [K06093]
  pard6b (133485459): partitioning defective 6 homolog beta isoform X1 [K06093]
  prkcz (133486900): protein kinase C zeta type isoform X1 [K18952; EC 2.7.11.13]
  133483015: cell division control protein 42 homolog isoform X1 [K04393]
  133477984: cell division control protein 42 homolog isoform X1 [K04393]
  133471519: cell division control protein 42 homolog [K04393]
  cdc42l (133479196): cell division cycle 42, like [K04393]
  smap1 (133476435): stromal membrane-associated protein 1 isoform X1 [K12486]
  smap2 (133471273): stromal membrane-associated protein 2 [K12486]
  133485363: stromal membrane-associated protein 1-like isoform X1 [K12486]
  git1 (133481968): ARF GTPase-activating protein GIT1 isoform X1 [K05737]
  133490000: ARF GTPase-activating protein GIT2-like isoform X1 [K12487]
  git2a (133475418): ARF GTPase-activating protein GIT2a isoform X1 [K12487]
  asap1b (133470433): arf-GAP with SH3 domain, ANK repeat and PH domain-containing protein 1 isoform X1 [K12488]
  unm_sa1614 (133483925): arf-GAP with SH3 domain, ANK repeat and PH domain-containing protein 1 isoform X1 [K12488]
  asap3 (133487321): arf-GAP with SH3 domain, ANK repeat and PH domain-containing protein 3 isoform X1 [K12488]
  133468467: arf-GAP with SH3 domain, ANK repeat and PH domain-containing protein 2-like isoform X1 [K12488]
  asap2a (133488145): arf-GAP with SH3 domain, ANK repeat and PH domain-containing protein 2a isoform X1 [K12488]
  133483459: arf-GAP with coiled-coil, ANK repeat and PH domain-containing protein 3-like isoform X1 [K12489]
  acap1 (133472773): arf-GAP with coiled-coil, ANK repeat and PH domain-containing protein 1 isoform X1 [K12489]
  133474171: arf-GAP with coiled-coil, ANK repeat and PH domain-containing protein 3-like isoform X1 [K12489]
  133480386: arf-GAP with coiled-coil, ANK repeat and PH domain-containing protein 2-like isoform X1 [K12489]
  zgc:162872 (133482278): BAR_ACAPs and ArfGap_ACAP domain-containing protein isoform X1 [K12489]
  133482039: arf-GAP with Rho-GAP domain, ANK repeat and PH domain-containing protein 1-like isoform X1 [K18439]
  133467036: arf-GAP with Rho-GAP domain, ANK repeat and PH domain-containing protein 1 isoform X1 [K18440]
  arap2 (133472895): arf-GAP with Rho-GAP domain, ANK repeat and PH domain-containing protein 2 isoform X1 [K18440]
  arap3 (133484557): arf-GAP with Rho-GAP domain, ANK repeat and PH domain-containing protein 3 isoform X1 [K12490]
  agap3 (133488560): arf-GAP with GTPase, ANK repeat and PH domain-containing protein 3 isoform X1 [K12491]
  agap1 (133480985): arf-GAP with GTPase, ANK repeat and PH domain-containing protein 1 isoform X1 [K12491]
  agap2 (133477147): arf-GAP with GTPase, ANK repeat and PH domain-containing protein 2 isoform X1 [K17848]
  133483624: arf-GAP with GTPase, ANK repeat and PH domain-containing protein 1-like [K17848]
  arfgap1 (133483340): ADP-ribosylation factor GTPase-activating protein 1 isoform X1 [K12492]
  arfgap3 (133471754): ADP-ribosylation factor GTPase-activating protein 3 [K12493]
  arfgap2 (133474461): ADP-ribosylation factor GTPase-activating protein 2 [K12493]
  133489771: PH and SEC7 domain-containing protein 1 isoform X1 [K12494]
  psd2 (133484525): PH and SEC7 domain-containing protein 2 isoform X1 [K12494]
  133485709: uncharacterized protein LOC133485709 isoform X1 [K12494]
  133469125: PH and SEC7 domain-containing protein 1-like isoform X1 [K12494]
  iqsec2b (133476806): IQ motif and SEC7 domain-containing protein 1 isoform X1 [K12495]
  iqsec3b (133478306): IQ motif and SEC7 domain-containing protein 3 isoform X1 [K12495]
  iqsec3a (133472049): IQ motif and SEC7 domain-containing protein 3 isoform X1 [K12495]
  133479524: IQ motif and SEC7 domain-containing protein 1-like isoform X1 [K12495]
  133487548: IQ motif and SEC7 domain-containing protein 1-like isoform X1 [K12495]
  133476692: cytohesin-4-like isoform X1 [K18441]
  cyth3b (133466214): cytohesin-3 isoform X1 [K18441]
  133466460: cytohesin-1 isoform X1 [K18441]
  cyth2 (133479822): cytohesin-2 isoform X1 [K18441]
  133468899: cytohesin-3 isoform X1 [K18441]
  133469261: cytohesin-1-like isoform X1 [K18441]
  arfgef1 (133469930): brefeldin A-inhibited guanine nucleotide-exchange protein 1 isoform X1 [K18442]
  arfgef2 (133485449): brefeldin A-inhibited guanine nucleotide-exchange protein 2 isoform X1 [K18442]
  gbf1 (133486058): Golgi-specific brefeldin A-resistance guanine nucleotide exchange factor 1 isoform X1 [K18443]
  arf2b (133469733): ADP-ribosylation factor 2b [K07937]
  133483420: uncharacterized protein LOC133483420 isoform X1 [K07937]
  133489121: ADP-ribosylation factor 1-like [K07937]
  133483820: ADP-ribosylation factor 3 [K07938]
  arf3a (133478385): ADP-ribosylation factor 3a [K07938]
  133477839: ADP-ribosylation factor 4-like [K07939]
  133472201: ADP-ribosylation factor 4 isoform X1 [K07939]

## Compounds on the reference map, across all species
GDP; GTP; 1-Phosphatidyl-1D-myo-inositol 3-phosphate; 1-Phosphatidyl-D-myo-inositol 4,5-bisphosphate; Phosphatidylinositol-3,4,5-trisphosphate; 1-Phosphatidyl-1D-myo-inositol 3,5-bisphosphate

The pathway described above: Endocytosis - Phyllopteryx taeniolatus (common seadragon)
KEGG pathway ptao04144
Class: Cellular Processes > Transport and catabolism

Endocytosis is a mechanism for cells to remove ligands, nutrients, and plasma membrane (PM) proteins, and lipids from the cell surface, bringing them into the cell interior. Transmembrane proteins entering through clathrin-dependent endocytosis (CDE) have sequences in their cytoplasmic domains that bind to the APs (adaptor-related protein complexes) and enable their rapid removal from the PM. In addition to APs and clathrin, there are numerous accessory proteins including dynamin. Depending on the various proteins that enter the endosome membrane, these cargoes are sorted to distinct destinations. Some cargoes, such as nutrient receptors, are recycled back to the PM. Ubiquitylated membrane proteins, such as activated growth-factor receptors, are sorted into intraluminal vesicles and eventually end up in the lysosome lumen via multivesicular endosomes (MVEs). There are distinct mechanisms of clathrin-independent endocytosis (CIE) depending upon the cargo and the cell type.

## Related pathways
  Cytokine-cytokine receptor interaction; Phosphatidylinositol signaling system; SNARE interactions in vesicular transport; Lysosome; TGF-beta signaling pathway
